# Mkrn1
Organism: Rattus norvegicus (translated from human by orthology)
Evidence: text mining, prediction, high-throughput screens or automatic expansion of pathway diagrams; not curated as such by hand
Identifier: A0A0G2QC40

Text-mined or predicted regulation:
Signalling regulators without a cited paper, each acts on Mkrn1: Akt1, Akt3 [Reactome]
Transcription factors without a cited paper, each regulates transcription of Mkrn1: A0A8I5ZMQ8, Egr1, Ets1, Fos, Foxa1, Gata2, Gata3, Tfap2c, Zfp263 [PAZAR, DoRothEA confidence D]; A6ILF7, Irf2, Zeb2 [ReMap, DoRothEA confidence D]; Nfyb [ARACNe-GTEx, ReMap, DoRothEA confidence C]